# RNA biosynthesis > transcriptional regulation > Homeobox  transcription factor superfamily > transcription factor (HOX)

Organism: Solanum lycopersicum
Source: MapMan bin assignment (MapMan store resource 539)

Genes assigned to this bin (2):
- LOC101256269 (homeobox-DDT domain protein RLT1-like)
- LOC101265304 (uncharacterized LOC101265304)

Identifier: 15.5.3.7
Parent bin: RNA biosynthesis > transcriptional regulation > Homeobox  transcription factor superfamily
